Carbohydrate-active enzymes of one genome, by CAZy family (locus or protein name [GenBank protein]).
Glycoside Hydrolases (GH) in 64 proteins; GlycosylTransferases (GT) in 111 proteins; Carbohydrate Esterases (CE) in 5 proteins; Carbohydrate-Binding Modules (CBM) in 7 proteins

GH1 (4): ABNQ38_13725 [XHO80233.1]; ABNQ38_12630 [XHO80419.1]; ABNQ38_37640 [XHO84750.1]; ABNQ38_11895 [XHO79767.1]
GH2 (1): ABNQ38_13810 [XHO80249.1]
GH3 (2): ABNQ38_29335 (NagZ) [XHO83960.1]; ABNQ38_05135 [XHO78726.1]
GH4 (1): ABNQ38_12625 [XHO80418.1]
GH5 (2): ABNQ38_35945 [XHO84973.1]; ABNQ38_28630 [XHO83828.1]
GH8 (1): ABNQ38_11680 [XHO79725.1]
GH10 (1): ABNQ38_28640 [XHO83830.1]
GH13 (4): ABNQ38_28800 [XHO83861.1]; ABNQ38_28935 (TreY) [XHO83886.1]; ABNQ38_27825 [XHO81852.1]; ABNQ38_32510 (TreS) [XHO83506.1]
GH16 (1): ABNQ38_29165 [XHO83932.1]
GH17 (1): ABNQ38_38225 [XHO84860.1]
GH17+GT2 (2): ABNQ38_18155 [XHO82552.1]; ABNQ38_17345 [XHO82397.1]
GH23 (8): ABNQ38_36720 [XHO85114.1]; ABNQ38_17320 [XHO82393.1]; ABNQ38_18360 [XHO82591.1]; ABNQ38_20960 [XHO83087.1]; ABNQ38_16410 [XHO82219.1]; ABNQ38_13485 [XHO80186.1]; ABNQ38_11905 [XHO79769.1]; ABNQ38_15700 [XHO82085.1]
GH24 (3): ABNQ38_21650 [XHO80678.1]; ABNQ38_21465 [XHO80647.1]; ABNQ38_07245 [XHO79178.1]
GH31 (1): ABNQ38_05440 [XHO78780.1]
GH32 (2): ABNQ38_07360 [XHO79215.1]; ABNQ38_07330 [XHO79209.1]
GH33 (1): ABNQ38_02005 [XHO78173.1]
GH77 (1): ABNQ38_32530 (MalQ) [XHO83510.1]
GH102 (2): ABNQ38_23350 [XHO81002.1]; ABNQ38_27965 [XHO81879.1]
GH103 (1): ABNQ38_15420 [XHO82030.1]
GH108 (2): ABNQ38_33695 [XHO83723.1]; ABNQ38_36680 [XHO85108.1]
GH133 (1): ABNQ38_18660 [XHO82649.1]
GH141 (6): ABNQ38_06825 [XHO79103.1]; ABNQ38_35870 [XHO84958.1]; ABNQ38_25180 [XHO81352.1]; ABNQ38_09155 [XHO79890.1]; ABNQ38_11210 [XHO79635.1]; ABNQ38_37270 (fragment) [XHO85183.1]
GH166 (1): ABNQ38_12255 [XHO80350.1]
GHnc (6): ABNQ38_00120 [XHO77816.1]; ABNQ38_08560 [XHO79439.1]; ABNQ38_16505 [XHO82236.1]; ABNQ38_13950 [XHO80274.1]; ABNQ38_06740 [XHO79088.1]; ABNQ38_21080 [XHO83110.1]
GT1 (2): ABNQ38_35965 [XHO84977.1]; ABNQ38_35985 [XHO84981.1]
GT2 (24): ABNQ38_16070 [XHO82154.1]; ABNQ38_19490 [XHO82806.1]; ABNQ38_06805 [XHO79100.1]; ABNQ38_26830 [XHO81667.1]; ABNQ38_28475 [XHO83800.1]; ABNQ38_25170 [XHO81350.1]; ABNQ38_26825 [XHO81666.1]; ABNQ38_28605 [XHO83823.1]; ABNQ38_06060 [XHO78970.1]; ABNQ38_06260 [XHO79008.1]; ABNQ38_11270 [XHO79646.1]; ABNQ38_30715 [XHO84217.1]; ABNQ38_16060 [XHO82152.1]; ABNQ38_06225 [XHO79003.1]; ABNQ38_11690 (BcsA) [XHO79727.1]; ABNQ38_08070 [XHO79342.1]; ABNQ38_10175 [XHO80071.1]; ABNQ38_10010 [XHO80043.1]; ABNQ38_12935 [XHO80474.1]; ABNQ38_26360 [XHO81578.1]; ABNQ38_36560 [XHO85084.1]; ABNQ38_29545 [XHO84001.1]; ABNQ38_01275 [XHO78899.1]; ABNQ38_06750 [XHO79090.1]
GT2+GT2 (1): ABNQ38_07015 [XHO79135.1]
GT4 (28): ABNQ38_28595 [XHO83821.1]; ABNQ38_35975 [XHO84979.1]; ABNQ38_06430 [XHO79033.1]; ABNQ38_20245 [XHO82952.1]; ABNQ38_28600 [XHO83822.1]; ABNQ38_22215 (fragment) [XHO80790.1]; ABNQ38_37235 [XHO84676.1]; ABNQ38_06180 [XHO78994.1]; ABNQ38_06150 [XHO78988.1]; ABNQ38_22295 [XHO80805.1]; ABNQ38_06925 [XHO79118.1]; ABNQ38_06020 [XHO78962.1]; ABNQ38_12290 (PelF) [XHO80357.1]; ABNQ38_37240 [XHO84677.1]; ABNQ38_10195 [XHO80074.1]; ABNQ38_10210 [XHO80077.1]; ABNQ38_10170 [XHO80070.1]; ABNQ38_37245 [XHO84678.1]; ABNQ38_16050 (fragment) [XHO83229.1]; ABNQ38_06315 [XHO79017.1]; ABNQ38_29435 [XHO83979.1]; ABNQ38_28495 [XHO83804.1]; ABNQ38_06870 [XHO79197.1]; ABNQ38_10190 [XHO80108.1]; ABNQ38_28485 [XHO83802.1]; ABNQ38_35980 [XHO84980.1]; ABNQ38_06075 [XHO78973.1]; ABNQ38_10150 [XHO80067.1]
GT5 (1): ABNQ38_24690 (GlgA) [XHO81257.1]
GT7 (1): ABNQ38_19860 (fragment) [XHO82878.1]
GT9 (2): ABNQ38_35680 [XHO84921.1]; ABNQ38_11740 [XHO79737.1]
GT10 (1): ABNQ38_19875 [XHO82881.1]
GT11 (1): ABNQ38_07305 [XHO79190.1]
GT17 (1): ABNQ38_06000 [XHO78958.1]
GT19 (1): ABNQ38_17500 (LpxB) [XHO82426.1]
GT20 (1): ABNQ38_24600 (OtsA) [XHO81242.1]
GT25 (1): ABNQ38_06025 (fragment) [XHO78963.1]
GT26 (1): ABNQ38_28650 [XHO83832.1]
GT28 (1): ABNQ38_27470 (MurG) [XHO81786.1]
GT30 (1): ABNQ38_20235 [XHO82950.1]
GT32+GTnc+GT62 (1): ABNQ38_06755 [XHO79091.1]
GT35 (1): ABNQ38_16540 [XHO82243.1]
GT41 (8): ABNQ38_06205 [XHO78999.1]; ABNQ38_06330 [XHO79020.1]; ABNQ38_06400 [XHO79027.1]; ABNQ38_16620 [XHO82259.1]; ABNQ38_06105 [XHO78979.1]; ABNQ38_32275 [XHO83460.1]; ABNQ38_19865 [XHO82879.1]; ABNQ38_11750 [XHO79739.1]
GT51 (4): ABNQ38_18415 (PbpC) [XHO82602.1]; ABNQ38_20810 [XHO83059.1]; ABNQ38_25770 (MtgA) [XHO81469.1]; ABNQ38_22390 [XHO80823.1]
GT84+GH189 (1): ABNQ38_04225 [XHO78576.1]
GT84+GH189+GH94 (1): ABNQ38_03735 [XHO78495.1]
GT87 (2): ABNQ38_13845 [XHO80254.1]; ABNQ38_08775 [XHO79815.1]
GT102 (1): ABNQ38_19560 [XHO82819.1]
GT102+GT2 (1): ABNQ38_06255 (fragment) [XHO79007.1]
GT114 (1): ABNQ38_06085 [XHO78975.1]
GT119 (2): ABNQ38_27475 [XHO81787.1]; ABNQ38_29160 (RodA) [XHO83931.1]
GTnc (15): ABNQ38_28520 [XHO83809.1]; ABNQ38_06170 [XHO78992.1]; ABNQ38_28490 [XHO83803.1]; ABNQ38_29440 [XHO83980.1]; ABNQ38_06310 [XHO79016.1]; ABNQ38_06125 [XHO78983.1]; ABNQ38_06055 [XHO78969.1]; ABNQ38_06670 [XHO79074.1]; ABNQ38_06165 [XHO78991.1]; ABNQ38_28995 (PseG) [XHO83898.1]; ABNQ38_06280 [XHO79011.1]; ABNQ38_06265 [XHO79009.1]; ABNQ38_29190 [XHO83937.1]; ABNQ38_06675 [XHO79075.1]; ABNQ38_06415 [XHO79030.1]
CE4 (3): ABNQ38_30040 (PuuE) [XHO84095.1]; ABNQ38_18645 [XHO82646.1]; ABNQ38_01245 [XHO78026.1]
CE9 (1): ABNQ38_01000 (NagA) [XHO77982.1]
CE11 (1): ABNQ38_27430 (LpxC) [XHO81779.1]
CBM48+GH13 (4): ABNQ38_32520 (GlgX) [XHO83508.1]; ABNQ38_18665 (TreZ) [XHO82650.1]; ABNQ38_32515 (GlgB) [XHO83507.1]; ABNQ38_11930 (GlgX) [XHO79773.1]
CBM48+GH13+GH77 (1): ABNQ38_28940 (TreZ) [XHO83887.1]
CBM50 (1): ABNQ38_13650 [XHO80218.1]
CBM50+CBM50 (1): ABNQ38_16675 [XHO82270.1]

Together, these records describe Azospirillum sp. A29.